Pyridoxal 5'-phosphate salvage in Gloeothece verrucosa PCC 7822

Class: Cofactor metabolism. Proteins placed by automatic annotation (unreviewed entries).

Sub-pathway: pyridoxal 5'-phosphate from pyridoxine 5'-phosphate
Step 1 of 1: pyridoxal 5'-phosphate synthase (EC 1.4.3.5). Genes: pdxH (Cyan7822_4340, E0UA65)
  pyridoxine 5'-phosphate + O2 = pyridoxal 5'-phosphate + H2O2 [RHEA:15149]
  pyridoxamine 5'-phosphate + O2 + H2O = pyridoxal 5'-phosphate + H2O2 + NH4(+) [RHEA:15817]
